Pathway: RNA degradation - Pichia kudriavzevii
KEGG pathway pkz03018
Organism: Pichia kudriavzevii (Eukaryotes > Fungi > Ascomycetes > Pichiomycetes)
The steps and any description are KEGG's general ones. This genome's genes are matched to them by orthology.
Class: Genetic Information Processing > Folding, sorting and degradation

[Interactions and regulation (reference wiring, genes placed by orthology)]
  C5L36_0A00690 [PAN2] binds C5L36_0D02400 [PAN3].
  C5L36_0B02530 [PABPC] activates C5L36_0D02400 [PAN3] by binding.
  C5L36_0B02530 [PABPC] activates C5L36_0A08730 [CNOT7_8].

[Genes]
  C5L36_0A01220: uncharacterized protein [K12584; EC 3.6.1.59]
  C5L36_0B04530: uncharacterized protein [K07573]
  C5L36_0C03100: uncharacterized protein [K03679]
  C5L36_0A04770: uncharacterized protein [K03681]
  C5L36_0B09620: uncharacterized protein [K12586]
  C5L36_0C03850: uncharacterized protein [K12587]
  C5L36_0A10070: uncharacterized protein [K12589]
  C5L36_0A00770: uncharacterized protein [K11600]
  C5L36_0A08050: uncharacterized protein [K12590]
  C5L36_0D02210: uncharacterized protein [K03678]
  C5L36_0E04380: uncharacterized protein [K12591; EC 3.1.13.-]
  C5L36_0A11760: uncharacterized protein [K12592]
  C5L36_0B04860: uncharacterized protein [K12594]
  C5L36_0B05780: uncharacterized protein [K03514; EC 2.7.7.19]
  C5L36_0D03320: uncharacterized protein [K12597]
  C5L36_0A08820: uncharacterized protein [K12598; EC 5.6.2.6]
  C5L36_0A02210: uncharacterized protein [K12599; EC 5.6.2.6]
  C5L36_0D01480: uncharacterized protein [K12600]
  C5L36_0B11590: uncharacterized protein [K12601]
  C5L36_0B10300: uncharacterized protein [K12603; EC 3.1.13.4]
  C5L36_0B10310: uncharacterized protein [K12603; EC 3.1.13.4]
  C5L36_0A08770: uncharacterized protein [K12604]
  C5L36_0A01940: uncharacterized protein [K12605]
  C5L36_0B12030: uncharacterized protein [K12580]
  C5L36_0A05040: uncharacterized protein [K12580]
  C5L36_0B00810: uncharacterized protein [K10643; EC 2.3.2.27]
  C5L36_0A08730: uncharacterized protein [K12581]
  C5L36_0A07550: uncharacterized protein [K12606]
  C5L36_0D00500: uncharacterized protein [K12608]
  C5L36_0A02110: uncharacterized protein [K12609]
  C5L36_0B02530: uncharacterized protein [K13126]
  C5L36_0A00690: uncharacterized protein [K12571; EC 3.1.13.4]
  C5L36_0D02400: uncharacterized protein [K12572]
  C5L36_0B00730: uncharacterized protein [K12612]
  C5L36_0C04010: uncharacterized protein [K12613; EC 3.6.1.62]
  C5L36_0C02830: uncharacterized protein [K12614; EC 5.6.2.7]
  C5L36_0C02950: uncharacterized protein [K12615]
  C5L36_0B09400: uncharacterized protein [K12617]
  C5L36_0D03340: uncharacterized protein [K12618; EC 3.1.13.-]
  C5L36_0E03090: uncharacterized protein [K12619; EC 3.1.13.-]
  C5L36_0E02080: uncharacterized protein [K12620]
  C5L36_0E04600: uncharacterized protein [K12621]
  C5L36_0A10670: uncharacterized protein [K12622]
  C5L36_0E02000: uncharacterized protein [K12623]
  C5L36_0E04760: uncharacterized protein [K12624]
  C5L36_0C00830: uncharacterized protein [K12625]
  C5L36_0E02950: uncharacterized protein [K12626]
  C5L36_0B03700: uncharacterized protein [K12627]
  C5L36_0C00400: uncharacterized protein [K01689; EC 4.2.1.11]
  C5L36_0E01970: uncharacterized protein [K00850; EC 2.7.1.11]
  C5L36_0A07390: uncharacterized protein [K00850; EC 2.7.1.11]
  C5L36_0C08450: uncharacterized protein [K04043]
  C5L36_0C00660: uncharacterized protein [K04043]
  C5L36_0A01660: uncharacterized protein [K04077; EC 5.6.1.7]
